# Pentose and glucuronate interconversions - Breoghania sp. L-A4
KEGG pathway brn00040
Organism: Breoghania sp. L-A4 (Prokaryotes > Bacteria > Alphaproteobacteria > Breoghania)
Projected from a reference pathway through KEGG orthologs, so not all of it need apply to this organism.
Class: Metabolism > Carbohydrate metabolism

## Reactions
- D-Xylulose <=> D-Xylulose 5-phosphate. ATP + D-Xylulose <=> ADP + D-Xylulose 5-phosphate (R01639, EC 2.7.1.17). Catalysed by xylulokinase: xylB (D1F64_22135).
- D-Glucose 1-phosphate => UDP-glucose. UTP + D-Glucose 1-phosphate <=> Diphosphate + UDP-glucose (R00289, EC 2.7.7.9). Catalysed by UTP--glucose-1-phosphate uridylyltransferase: galU (D1F64_22370).
- D-Fructuronate <=> D-Mannonate. D-Mannonate + NAD+ <=> D-Fructuronate + NADH + H+ (R02454, EC 1.1.1.57). Catalysed by fructuronate reductase: D1F64_06185, D1F64_08340.
- D-Mannonate <=> 2-Dehydro-3-deoxy-D-gluconate. D-Mannonate <=> 2-Dehydro-3-deoxy-D-gluconate + H2O (R05606, EC 4.2.1.8). Catalysed by mannonate dehydratase: uxuA (D1F64_06190).
- D-Xylose => D-Xylonolactone. D-Xylose + NAD+ <=> D-Xylonolactone + NADH + H+ (R01429, EC 1.1.1.175). Catalysed by D-xylose 1-dehydrogenase: D1F64_03095.
- 2,5-Dioxopentanoate => 2-Oxoglutarate. 2,5-Dioxopentanoate + NAD+ + H2O <=> 2-Oxoglutarate + NADH + H+ (R11768, EC 1.2.1.-). Catalysed by alpha-ketoglutaric semialdehyde dehydrogenase: D1F64_18690.
- D-Ribulose 5-phosphate <=> D-Xylulose 5-phosphate (R01529, EC 5.1.3.1). Catalysed by ribulose-phosphate 3-epimerase: D1F64_20605.
- D-Ribulose 1-phosphate <=> Glycerone phosphate + Glycolaldehyde (R12696, EC 4.1.2.17). Catalysed by L-fuculose-phosphate aldolase: D1F64_08085.
